# Protein modification > phosphorylation > protein serine/threonine phosphatase superfamily

Organism: Oryza brachyantha
Source: MapMan bin assignment (PLAZA 5.0)

Protein modification > phosphorylation > protein serine/threonine phosphatase superfamily > PPP Fe-Zn-dependent phosphatase families (37):
- LOC102699376 (serine/threonine-protein phosphatase PP1)
- LOC102699610 (serine/threonine protein phosphatase 2A 57 kDa regulatory subunit B')
- LOC102700266 (serine/threonine-protein phosphatase PP-X isozyme 2)
- LOC102701115 (serine/threonine protein phosphatase 2A 55 kDa regulatory subunit B)
- LOC102702666 (serine/threonine-protein phosphatase 4 regulatory subunit 2)
- LOC102702785 (shewanella-like protein phosphatase 1)
- LOC102703235 (serine/threonine-protein phosphatase PP1 isozyme 3-like)
- LOC102704882 (serine/threonine protein phosphatase 2A 57 kDa regulatory subunit B')
- LOC102705703 (serine/threonine-protein phosphatase PP1)
- LOC102708461 (serine/threonine-protein phosphatase 2A 65 kDa regulatory subunit A)
- LOC102708995 (serine/threonine protein phosphatase 2A 57 kDa regulatory subunit B')
- LOC102711196 (serine/threonine-protein phosphatase 4 regulatory subunit 3)
- LOC102712170 (serine/threonine-protein phosphatase BSL1 homolog)
- LOC102713084 (serine/threonine protein phosphatase 2A 57 kDa regulatory subunit B')
- LOC102713468 (serine/threonine-protein phosphatase PP1)
- LOC102713672 (serine/threonine protein phosphatase 2A 57 kDa regulatory subunit B')
- LOC102713770 (serine/threonine-protein phosphatase PP2A-4 catalytic subunit)
- LOC102714647 (probable serine/threonine-protein phosphatase 2A regulatory subunit B'' subunit TON2)
- LOC102715618 (serine/threonine-protein phosphatase PP1-like)
- LOC102716263 (phytochrome-associated serine/threonine-protein phosphatase)
- LOC102719093 (serine/threonine-protein phosphatase PP2A-2 catalytic subunit)
- LOC102722050 (probable serine/threonine protein phosphatase 2A regulatory subunit B''delta)
- LOC102722396 (serine/threonine-protein phosphatase 5)
- OB02G16270
- OB02G18190
- OB03G15120
- OB03G35310
- OB03G36920
- OB03G47760
- OB05G13710
- OB06G26230
- OB07G17220
- OB08G27140
- OB09G24740
- OB11G17050
- OB11G18560
- OB12G25910

Protein modification > phosphorylation > protein serine/threonine phosphatase superfamily > PPM/PP2C Mn/Mg-dependent phosphatase families (59):
- LOC102699513 (probable protein phosphatase 2C 60)
- LOC102699866 (protein phosphatase 2C 53)
- LOC102703097 (probable protein phosphatase 2C 27)
- LOC102703326 (probable protein phosphatase 2C 66)
- LOC102703673 (probable protein phosphatase 2C 41)
- LOC102705994 (probable protein phosphatase 2C 12)
- LOC102706043 (probable protein phosphatase 2C 47)
- LOC102706942 (protein phosphatase 2C 51-like)
- LOC102707010 (probable protein phosphatase 2C 30)
- LOC102707076 (probable protein phosphatase 2C 9)
- LOC102708217 (probable protein phosphatase 2C 14)
- LOC102709229 (probable protein phosphatase 2C 78)
- LOC102709658 (probable protein phosphatase 2C 57)
- LOC102711603 (protein phosphatase 2C 35)
- LOC102711859 (probable protein phosphatase 2C 10)
- LOC102713045 (probable protein phosphatase 2C 11)
- LOC102713368 (protein phosphatase 2C 50)
- LOC102713703 (probable protein phosphatase 2C 6)
- LOC102713883 (probable protein phosphatase 2C 29)
- LOC102715549 (probable protein phosphatase 2C 28)
- LOC102715847 (probable protein phosphatase 2C 43)
- LOC102717259 (probable protein phosphatase 2C 54)
- LOC102717442 (probable protein phosphatase 2C 58)
- LOC102717801 (probable protein phosphatase 2C 52)
- LOC102719010 (probable protein phosphatase 2C 38)
- LOC102719481 (probable protein phosphatase 2C 39)
- LOC102719809 (probable protein phosphatase 2C 75)
- LOC102720138 (probable protein phosphatase 2C 44)
- LOC102720160 (probable protein phosphatase 2C 62)
- LOC102720819 (probable protein phosphatase 2C 44)
- LOC102721115 (probable protein phosphatase 2C 2)
- LOC102721382 (probable protein phosphatase 2C 64)
- LOC102722528 (probable protein phosphatase 2C 72)
- LOC102722892 (probable protein phosphatase 2C 70)
- OB0192G10010
- OB01G27120
- OB01G32380
- OB01G37630
- OB01G55030
- OB02G18180
- OB02G19750
- OB02G28700
- OB02G35750
- OB03G22370
- OB03G23540
- OB03G24210
- OB03G28320
- OB03G42000
- OB03G46960
- OB04G21570
- OB04G35190
- OB05G12280
- OB05G21250
- OB05G26670
- OB06G24740
- OB06G33710
- OB07G32660
- OB09G19420
- OB11G23750

Identifier: 18.4.25
Parent bin: Protein modification > phosphorylation
Child terms with annotated genes: Protein modification > phosphorylation > protein serine/threonine phosphatase superfamily > PPP Fe-Zn-dependent phosphatase families (37); Protein modification > phosphorylation > protein serine/threonine phosphatase superfamily > PPM/PP2C Mn/Mg-dependent phosphatase families (59)
